Aromatic Compound degradation in Thermus islandicus DSM 21543
Subsystem of EMBL GEMs Thermus islandicus DSM 21543, a genome-scale metabolic model of Thermus islandicus DSM 21543. It holds 9 reactions and 3 genes.
The model file names no subsystems; reactions are grouped by the subsystem or pathway that their identifiers have in BiGG, VMH, KEGG or MetaCyc, so a group may be only a fragment of its pathway.

1. 3-hydroxypimeloyl-CoA dehydrogenase (3HOPCD), EC 1.1.1.35
   NAD+ + 3-Hydroxypimelyl-CoA ⇌ H+ + NADH + 3-Oxopimeloyl-CoA  (cytosol)
   Genes: WP_022797941.1

2. Oxopimelylcoa:glutarylcoa acyltransferase (OGCOAAT), EC 2.3.1.16
   CoA + 3-Oxopimeloyl-CoA ⇌ Acetyl-CoA + 5 H+ + Glutaryl-CoA  (cytosol)
   Genes: WP_022798042.1

3. 4-hydroxybenzoate--coenzyme A ligase (BCOALIG2), EC 6.2.1.27
   4-Hydroxybenzoate + ATP + CoA → AMP + Diphosphate + 4 hydroxybenoyl CoA  (cytosol)

4. Succinyl:4-hydroxybenzoate CoA transferase (SUCBZT2)
   4-Hydroxybenzoate + Succinyl-CoA ⇌ Succinate + 4 hydroxybenoyl CoA  (cytosol)
   Genes: WP_022798389.1

5. Succinyl:benzoate CoA transferase (SUCBZT1)
   4 H+ + Succinyl-CoA + Benzoate ⇌ Succinate + Benzoyl-CoA  (cytosol)
   Genes: WP_022798389.1

6. BenzoylCoA reductase (Ech associated, periplasm) 6 protons (BCR6pp)
   6 H+ [periplasm] + Benzoyl-CoA [cytosol] + Ferredoxin (reduced form 4:2) [cytosol] ⇌ 4 H+ [cytosol] + Cyclohexa-1,5-dienecarbonyl-CoA [cytosol] + Ferredoxin (oxidized form 4:2) [cytosol]

7. Cyclohexa-1,5-dienecarbonyl-CoA hydro-lyase (CHDCCH), EC 4.2.1.100
   H2O + Cyclohexa-1,5-dienecarbonyl-CoA ⇌ 6-Hydroxycyclohex-1-ene-1-carboxyl-CoA  (cytosol)

8. 6-hydroxycyclohex-1-ene-1-carbonyl CoA dehydrogenase (HOCCD), EC 1.1.1.368
   NAD+ + 6-Hydroxycyclohex-1-ene-1-carboxyl-CoA ⇌ 5 H+ + NADH + 6-oxocyclohex-1-ene-1-carboxyl-CoA  (cytosol)

9. 6-oxo-cyclohex-1-ene-carbonyl-CoA hydrolase (OCHCCH), EC 3.7.1.21
   3-Hydroxypimelyl-CoA → 4 H+ + 2 H2O + 6-oxocyclohex-1-ene-1-carboxyl-CoA  (cytosol)

Genes: WP_022797941.1, WP_022798042.1, WP_022798389.1